Organism: Colletotrichum simmondsii. Proteins placed by automatic annotation (unreviewed entries).

Member: glutathione transferase (EC 2.5.1.18); glutathione dehydrogenase (ascorbate) (EC 1.8.5.1). Genes: CSIM01_02666 (A0A135RUJ9)
  RX + glutathione = an S-substituted glutathione + a halide anion + H(+) [RHEA:16437]
  L-dehydroascorbate + 2 glutathione = glutathione disulfide + L-ascorbate [RHEA:24424]
Other members. Genes: CSIM01_13166 (A0A135RV53), CSIM01_05833 (A0A135S8C4), CSIM01_12066 (A0A135SD20), CSIM01_07160 (A0A135SE19), CSIM01_00436 (A0A135SF70), CSIM01_10424 (A0A135SJE2), CSIM01_03005 (A0A135SL46), CSIM01_10717 (A0A135SLT3), CSIM01_07467 (A0A135SNM6), CSIM01_10102 (A0A135T4T2), CSIM01_01203 (A0A135TAF9), CSIM01_10896 (A0A135TEZ2), CSIM01_09341 (A0A135TFV8), CSIM01_12942 (A0A135TK93), CSIM01_09120 (A0A135TWI8), CSIM01_11499 (A0A135TWK8), CSIM01_10935 (A0A135TXX4)

Pathway: protein ubiquitination (protein modification) in Colletotrichum simmondsii.
